Glycolysis in Novosphingobium hassiacum

Class: Carbohydrate degradation. Proteins placed by automatic annotation (unreviewed entries).

Sub-pathway: D-glyceraldehyde 3-phosphate and glycerone phosphate from D-glucose
Step 2 of 4: glucose-6-phosphate isomerase (EC 5.3.1.9). Genes: pgi (GGQ88_001504, A0A7W6EVF3)
  alpha-D-glucose 6-phosphate = beta-D-fructose 6-phosphate [RHEA:11816]

Sub-pathway: D-glyceraldehyde 3-phosphate from glycerone phosphate
Step 1 of 1: triose-phosphate isomerase (EC 5.3.1.1). Genes: tpiA (GGQ88_002382, A0A7W6EWK7)
  D-glyceraldehyde 3-phosphate = dihydroxyacetone phosphate [RHEA:18585]

Sub-pathway: pyruvate from D-glyceraldehyde 3-phosphate
Step 2 of 5: phosphoglycerate kinase (EC 2.7.2.3). Genes: pgk (GGQ88_002431, A0A7W5ZXQ0)
  (2R)-3-phosphoglycerate + ATP = (2R)-3-phospho-glyceroyl phosphate + ADP [RHEA:14801]
Step 3 of 5: phosphoglycerate mutase (2,3-diphosphoglycerate-dependent) (EC 5.4.2.11); phosphoglycerate mutase (2,3-diphosphoglycerate-independent) (EC 5.4.2.12). Genes: gpmA (GGQ88_001330, A0A7W5ZX10)
  (2R)-2-phosphoglycerate = (2R)-3-phosphoglycerate [RHEA:15901]
Step 4 of 5: phosphopyruvate hydratase (EC 4.2.1.11). Genes: eno (GGQ88_001699, A0A7W6EVL6)
  (2R)-2-phosphoglycerate = phosphoenolpyruvate + H2O [RHEA:10164]
Step 5 of 5: pyruvate kinase (EC 2.7.1.40). Genes: GGQ88_001418 (A0A7W5ZVJ1)
  pyruvate + ATP = phosphoenolpyruvate + ADP + H(+) [RHEA:18157]

Not placed at a step:
Other members. Genes: GGQ88_002432 (A0A7W5ZWD3)
